Organism: Chitinophaga rupis. Proteins placed by automatic annotation (unreviewed entries).

Sub-pathway: L-valine from pyruvate
Step 1 of 4: acetolactate synthase (EC 2.2.1.6). Genes: SAMN04488505_103641 (A0A1H7WEA8), SAMN04488505_103642 (A0A1H7WFI4)
  2 pyruvate + H(+) = (2S)-2-acetolactate + CO2 [RHEA:25249]
Step 3 of 4: dihydroxy-acid dehydratase (EC 4.2.1.9). Genes: ilvD (SAMN04488505_103643, A0A1H7WE55)
  (2R)-2,3-dihydroxy-3-methylbutanoate = 3-methyl-2-oxobutanoate + H2O [RHEA:24809]
  (2R,3R)-2,3-dihydroxy-3-methylpentanoate = (S)-3-methyl-2-oxopentanoate + H2O [RHEA:27694]
Step 4 of 4: branched-chain-amino-acid transaminase (EC 2.6.1.42). Genes: ilvE (SAMN04488505_103644, A0A1H7WFS6), SAMN04488505_107278 (A0A1H8D036)
  L-valine + 2-oxoglutarate = 3-methyl-2-oxobutanoate + L-glutamate [RHEA:24813]
  L-leucine + 2-oxoglutarate = 4-methyl-2-oxopentanoate + L-glutamate [RHEA:18321]
  L-isoleucine + 2-oxoglutarate = (S)-3-methyl-2-oxopentanoate + L-glutamate [RHEA:24801]

Not placed at a step:
Other members. Genes: SAMN04488505_103640 (A0A1H7WE60)

Pathway: L-valine biosynthesis (amino-acid biosynthesis) in Chitinophaga rupis.
